Glyoxylate cycle in Turneriella parva DSM 21527

Class: Carbohydrate metabolism. Proteins placed by automatic annotation (unreviewed entries).

Sub-pathway: (S)-malate from isocitrate
Step 2 of 2: malate synthase (EC 2.3.3.9). Genes: Turpa_1324 (I4B3W5)
  glyoxylate + acetyl-CoA + H2O = (S)-malate + CoA + H(+) [RHEA:18181]
